A KEGG organism pathway
Organism: Pseudomonas alvandae SWRI17 (Prokaryotes > Bacteria > other Gammaproteobacteria > Pseudomonas)
Projected from a reference pathway through KEGG orthologs, so not all of it need apply to this organism.

## Reaction sequence 1
(1) D-Fructose 6-phosphate <=> D-Mannose 6-phosphate. D-Mannose 6-phosphate <=> D-Fructose 6-phosphate (R00772, EC 5.3.1.8). Catalysed by mannose-1-phosphate guanylyltransferase / mannose-6-phosphate isomerase: KSS97_06240.
(2) D-Mannose 6-phosphate <=> D-Mannose 1-phosphate (R01818, EC 5.4.2.8). Catalysed by phosphomannomutase / phosphoglucomutase: KSS97_00135.
(3) D-Mannose 1-phosphate => GDP-mannose. GTP + D-Mannose 1-phosphate <=> Diphosphate + GDP-mannose (R00885, EC 2.7.7.13). Catalysed by mannose-1-phosphate guanylyltransferase: KSS97_20645; mannose-1-phosphate guanylyltransferase / mannose-6-phosphate isomerase: KSS97_06240.

## Reaction sequence 2
(1) GDP-mannose => GDP-4-dehydro-6-deoxy-D-mannose. GDP-mannose <=> GDP-4-dehydro-6-deoxy-D-mannose + H2O (R00888, EC 4.2.1.47). Catalysed by GDPmannose 4,6-dehydratase: gmd (KSS97_20655).
(2) GDP-4-dehydro-6-deoxy-D-mannose => GDP-L-fucose. GDP-L-fucose + NADP+ <=> GDP-4-dehydro-6-deoxy-D-mannose + NADPH + H+ (R05692, EC 1.1.1.271). Catalysed by GDP-L-fucose synthase: KSS97_20650.

## Further reactions
- D-Fructose => D-Fructose 6-phosphate. ATP + D-Fructose <=> ADP + D-Fructose 6-phosphate (R00760, EC 2.7.1.4). Catalysed by fructokinase: KSS97_13545.
- D-Fructose 1,6-bisphosphate => D-Fructose 6-phosphate. D-Fructose 1,6-bisphosphate + H2O <=> D-Fructose 6-phosphate + Orthophosphate (R00762, EC 3.1.3.11). Catalysed by fructose-1,6-bisphosphatase I: KSS97_02880.
- D-Fructose 1,6-bisphosphate <=> D-Glyceraldehyde 3-phosphate. D-Fructose 1,6-bisphosphate <=> Glycerone phosphate + D-Glyceraldehyde 3-phosphate (R01068, EC 4.1.2.13). Catalysed by fructose-bisphosphate aldolase, class II: fba (KSS97_27035).
- D-Glyceraldehyde 3-phosphate <=> Glycerone phosphate (R01015, EC 5.3.1.1). Catalysed by triosephosphate isomerase (TIM): tpiA (KSS97_05080).
- D-Fructose 1-phosphate <=> Glycerone phosphate + D-Glyceraldehyde (R02568, EC 4.1.2.13). Catalysed by fructose-bisphosphate aldolase, class II: fba.
- D-Fructose 1-phosphate => D-Fructose 1,6-bisphosphate. ATP + D-Fructose 1-phosphate <=> ADP + D-Fructose 1,6-bisphosphate (R13203, EC 2.7.1.56). Catalysed by 1-phosphofructokinase: pfkB (KSS97_05190).
- D-Fructose => D-Fructose 1-phosphate. Protein N(pi)-phospho-L-histidine + D-Fructose <=> Protein histidine + D-Fructose 1-phosphate (R03232, EC 2.7.1.202). Catalysed by fructose PTS system EIIBC or EIIC component: KSS97_05195.
- GDP-mannose => GDP-D-mannuronate. GDP-mannose + H2O + 2 NAD+ <=> GDP-D-mannuronate + 2 NADH + 2 H+ (R00880, EC 1.1.1.132). Catalysed by GDP-mannose 6-dehydrogenase: KSS97_06295.
- GDP-D-mannuronate => (beta-D-Mannuronate)n. GDP-D-mannuronate + (beta-D-Mannuronate)n <=> (beta-D-Mannuronate)n + GDP (R08692, EC 2.4.1.33). Catalysed by mannuronan synthase: alg8 (KSS97_06290); mannuronan synthase: KSS97_06285.
- (beta-D-Mannuronate)n <=> (Alginate)n (R08693, EC 5.1.3.37). Catalysed by mannuronan 5-epimerase: algG (KSS97_06270).
- (Alginate)n <=> Oligouronide with 4-deoxy-alpha-L-erythro-hex-4-enopyranuronosyl group (R03706, EC 4.2.2.3). Catalysed by poly(beta-D-mannuronate) lyase: KSS97_06260.
- alpha-D-Glucose <=> D-Fructose (R00878, EC 5.3.1.5). Catalysed by xylose isomerase: xylA (KSS97_16440).
- 2-Dehydro-3-deoxy-L-fuconate => 2,4-Diketo-3-deoxy-L-fuconate. 2-Dehydro-3-deoxy-L-fuconate + NAD+ <=> 2,4-Diketo-3-deoxy-L-fuconate + NADH + H+ (R10690, EC 1.1.1.434). Catalysed by 2-dehydro-3-deoxy-L-fuconate 4-dehydrogenase: KSS97_16840.
- Mannitol <=> D-Fructose. Mannitol + NAD+ <=> D-Fructose + NADH + H+ (R00868, EC 1.1.1.67). Catalysed by mannitol 2-dehydrogenase: KSS97_13555.
- D-Mannitol 1-phosphate <=> Mannitol. D-Mannitol 1-phosphate + H2O <=> Mannitol + Orthophosphate (R02167, EC 3.1.3.22). Catalysed by mannitol-1-/sugar-/sorbitol-6-phosphatase: KSS97_11695.

This pathway is Fructose and mannose metabolism - Pseudomonas alvandae SWRI17.
KEGG pathway palv00051
Class: Metabolism > Carbohydrate metabolism

## Modules complete in this genome
- GDP-L-Fuc biosynthesis, GDP-Man => GDP-L-Fuc (M01016)
- GDP-Man biosynthesis, Fru-6P => GDP-Man (M01000)
